Anaplerotic Reactions in Oceanicaulis alexandrii DSM 11625
Subsystem of EMBL GEMs Oceanicaulis alexandrii DSM 11625, a genome-scale metabolic model of Oceanicaulis alexandrii DSM 11625. It holds 5 reactions and 6 genes.
The model file names no subsystems; reactions are grouped by the subsystem or pathway that their identifiers have in BiGG, VMH, KEGG or MetaCyc, so a group may be only a fragment of its pathway.

1. Isocitrate lyase (ICL), EC 4.1.3.1
   Isocitrate => Glyoxylate + Succinate  (cytosol)
   Genes: WP_022701911.1

2. Malate synthase (MALS), EC 2.3.3.9
   Acetyl-CoA + Glyoxylate + H2O => CoA + H+ + L-Malate  (cytosol)
   Genes: WP_022701909.1

3. Malic enzyme (NADP) (ME2), EC 1.1.1.40
   L-Malate + NADP+ => CO2 + NADPH + Pyruvate  (cytosol)
   Genes: WP_022700908.1

4. Inorganic diphosphatase (PPA), EC 3.6.1.1
   H2O + Diphosphate => H+ + 2 Phosphate  (cytosol)
   Genes: WP_022699446.1 or WP_022699824.1 or WP_022701958.1

5. Inorganic triphosphatase (PPA2), EC 3.6.1.25
   H2O + Inorganic triphosphate => H+ + Phosphate + Diphosphate  (cytosol)
   Genes: WP_022699824.1 or WP_022701958.1

Genes: WP_022701911.1, WP_022701909.1, WP_022700908.1, WP_022699446.1, WP_022699824.1, WP_022701958.1